Organism: Marchantia polymorpha
Source: MapMan bin assignment (PLAZA 5.0)

Genes assigned to this bin (1):
- Mapoly0016s0188

MapMan bin: Polyamine metabolism > putrescine biosynthesis > plastidial/nuclear pathway > agmatine iminohydrolase
Identifier: 8.1.1.2
Parent bin: Polyamine metabolism > putrescine biosynthesis > plastidial/nuclear pathway
